Organism: Flavobacterium columnare. Proteins placed by automatic annotation (unreviewed entries).

Member: 3-hydroxyacyl-CoA dehydrogenase (EC 1.1.1.35). Genes: EH230_04870 (A0A2N9PBX3)
  a (3S)-3-hydroxyacyl-CoA + NAD(+) = a 3-oxoacyl-CoA + NADH + H(+) [RHEA:22432]

Pathway: fatty acid beta-oxidation (lipid metabolism) in Flavobacterium columnare.
